Biosynthesis of various plant secondary metabolites - Bordetella bronchialis
KEGG pathway bbro00999
Organism: Bordetella bronchialis (Prokaryotes > Bacteria > Betaproteobacteria > Bordetella)
Genes are placed on KEGG's reference pathway by orthology. The organism may not use every step.
Class: Metabolism > Biosynthesis of other secondary metabolites

## Reactions
- L-Methionine => S-Adenosyl-L-methionine. Orthophosphate + Diphosphate + S-Adenosyl-L-methionine <=> ATP + L-Methionine + H2O (R00177, EC 2.5.1.6). Catalysed by S-adenosylmethionine synthetase: BAU06_24510.
- cis-beta-D-Glucosyl-2-hydroxycinnamate => cis-2-Hydroxycinnamate. cis-beta-D-Glucosyl-2-hydroxycinnamate + H2O <=> cis-2-Hydroxycinnamate + D-Glucose (R04998, EC 3.2.1.21). Catalysed by beta-glucosidase: BAU06_08545.
- 3-Dehydroshikimate => 3,5-Dehydroshikimate. 3-Dehydroshikimate + NADP+ <=> 3,5-Dehydroshikimate + NADPH + H+ (R12885, EC 1.1.1.25). Catalysed by shikimate dehydrogenase: BAU06_22700.
